Pyrimidine metabolism in Francisella tularensis subsp tularensis SCHU S4
Subsystem of EMBL GEMs Francisella tularensis subsp tularensis SCHU S4, a genome-scale metabolic model of Francisella tularensis subsp tularensis SCHU S4. It holds 3 reactions and 2 genes.
The model file names no subsystems; reactions are grouped by the subsystem or pathway that their identifiers have in BiGG, VMH, KEGG or MetaCyc, so a group may be only a fragment of its pathway.

- CTP + H+ + H2O -> Ammonium + UTP in the cytosol. DCTP deaminase (EC 3.5.4.13), encoded by YP_169981.1.
- Cytidine + ITP -> CMP + H+ + IDP in the cytosol. ITP:cytidine 5'-phosphotransferase (EC 2.7.1.48), encoded by YP_169718.1.
- ITP + Uridine -> H+ + IDP + UMP in the cytosol. Uridine kinase (ITP:Uridine) (EC 2.7.1.48), encoded by YP_169718.1.

Genes: YP_169981.1, YP_169718.1